Organism: Actinoplanes digitatis. Proteins placed by automatic annotation (unreviewed entries).

Sub-pathway: L-lysine from L-alpha-aminoadipate (fungal route)
Step 3 of 3: saccharopine dehydrogenase (NAD(+), L-lysine-forming) (EC 1.5.1.7). Genes: BJ971_005326 (A0A7W7I1P3)
  L-saccharopine + NAD(+) + H2O = L-lysine + 2-oxoglutarate + NADH + H(+) [RHEA:12440]

Pathway: L-lysine biosynthesis via AAA pathway (amino-acid biosynthesis) in Actinoplanes digitatis.
